# Cell wall organisation > cutin and suberin

Organism: Daucus carota
Source: MapMan bin assignment (PLAZA 5.0)

Cell wall organisation > cutin and suberin > cuticular lipid formation (40):
- DCAR_000623
- DCAR_004623
- DCAR_004719
- DCAR_006370
- DCAR_006985
- DCAR_007447
- DCAR_007622
- DCAR_008613
- DCAR_009898
- DCAR_010366
- DCAR_010579
- DCAR_010603
- DCAR_010604
- DCAR_011721
- DCAR_014554
- DCAR_014721
- DCAR_014890
- DCAR_014891
- DCAR_015766
- DCAR_016321
- DCAR_017940
- DCAR_018720
- DCAR_018964
- DCAR_019013
- DCAR_020318
- DCAR_020352
- DCAR_020640
- DCAR_021379
- DCAR_021381
- DCAR_022120
- DCAR_024029
- DCAR_025018
- DCAR_026384
- DCAR_026604
- DCAR_029345
- DCAR_029346
- DCAR_029349
- DCAR_029533
- DCAR_030048
- DCAR_031303

Cell wall organisation > cutin and suberin > alkyl-hydrocinnamate biosynthesis (3):
DCAR_021643 DCAR_016372 DCAR_019247

Cell wall organisation > cutin and suberin > biosynthesis regulation (5):
- DCAR_000319
- DCAR_016257
- DCAR_017811
- DCAR_021331
- DCAR_024638

Cell wall organisation > cutin and suberin > export (7):
DCAR_029966, DCAR_010401, DCAR_002084, DCAR_011389, DCAR_029967, DCAR_015172, DCAR_007003

Cell wall organisation > cutin and suberin > cutin polyester biosynthesis (5):
- DCAR_012359
- DCAR_006553
- DCAR_020642
- DCAR_004700
- DCAR_020264

Identifier: 21.9
Parent bin: Cell wall organisation
Child terms with annotated genes: Cell wall organisation > cutin and suberin > cuticular lipid formation (40); Cell wall organisation > cutin and suberin > alkyl-hydrocinnamate biosynthesis (3); Cell wall organisation > cutin and suberin > biosynthesis regulation (5); Cell wall organisation > cutin and suberin > export (7); Cell wall organisation > cutin and suberin > cutin polyester biosynthesis (5)
